Clusters of the STRING functional association network
Organism: Erythranthe guttata

Pectinacetylesterase, and Cas1p 10 TM acyl transferase domain: A0A022PUT8, A0A022PX28, A0A022QMC0, A0A022QZI6, A0A022R0L7, A0A022R2K1, A0A022R5V1, A0A022R903, A0A022RBT2, A0A022RCN8, A0A022RCT6, A0A022RFP6, A0A022RG94, A0A022RGW6, A0A022RK54, A0A022RU49
Pectinacetylesterase, and Protein C2-DOMAIN ABA-RELATED: A0A022PUT8, A0A022QMC0, A0A022R0L7, A0A022R5V1, A0A022R903, A0A022RBT2, A0A022RCN8, A0A022RCT6, A0A022RFP6, A0A022RG94, A0A022RGW6
Pectinacetylesterase, and UDP-glycosyltransferase family, conserved site: A0A022PUT8, A0A022QMC0, A0A022RBT2, A0A022RCN8, A0A022RCT6
Pectinacetylesterase: A0A022R0L7, A0A022R5V1, A0A022RFP6, A0A022RG94, A0A022RGW6
Mixed, incl. tRNA 5-leader removal, and Protein kish: A0A022PPE8, A0A022PQ45, A0A022PRX1, A0A022PT38, A0A022QVK5, A0A022QWY3, A0A022R507, A0A022R6U0, A0A022RC23, A0A022RD27, A0A022RNP2, A0A022RRJ6, A0A022RSA7, A0A022RUP4, A0A022RWC2, A0A022S348
tRNA 5-leader removal, and Protein kish: A0A022PPE8, A0A022PQ45, A0A022PRX1, A0A022QVK5, A0A022QWY3, A0A022R507, A0A022RD27, A0A022RNP2, A0A022RRJ6, A0A022RSA7, A0A022S348
tRNA 5-leader removal, and Protein kish: A0A022PQ45, A0A022PRX1, A0A022R507, A0A022RD27, A0A022RNP2, A0A022RSA7
Mixed, incl. Zinc finger, RING-H2-type, and UspA: A0A022PT38, A0A022R6U0, A0A022RC23, A0A022RUP4, A0A022RWC2
Mixed, incl. Glycosyl transferase, family 31, and Beta-glucuronosyltransferase GlcAT14A/B/C: A0A022PRE4, A0A022PSY3, A0A022PUE6, A0A022PV18, A0A022Q026, A0A022Q5C0, A0A022Q806, A0A022Q8B0, A0A022Q9N9, A0A022QA33, A0A022QA42, A0A022QAD4, A0A022QFM6, A0A022QG92, A0A022QJU7, A0A022QMD2, A0A022QMX1, A0A022QN17, A0A022QQI2, A0A022QWB3, A0A022QYD9, A0A022QZ64, A0A022R2D5, A0A022R388, A0A022R4W8, A0A022R5R1, A0A022R7G0, A0A022R7K4, A0A022R9G7, A0A022RAW4, A0A022RAX2, A0A022RFI1, A0A022RI14, A0A022RIR6, A0A022RNS2, A0A022RQY4, A0A022RRN0, A0A022S0E1, A0A022S1M8, A0A022S2H8, A0A022S2V1, A0A022S4D1
Glycosyl transferase, family 31, and Sialylation: A0A022PSY3, A0A022PUE6, A0A022PV18, A0A022Q026, A0A022Q5C0, A0A022Q9N9, A0A022QA42, A0A022QJU7, A0A022QMD2, A0A022QN17, A0A022QQI2, A0A022QWB3, A0A022QYD9, A0A022R2D5, A0A022R388, A0A022R5R1, A0A022R9G7, A0A022RAW4, A0A022RAX2, A0A022RI14, A0A022RNS2, A0A022S2H8
Mixed, incl. Galectin, carbohydrate recognition domain, and Sialylation: A0A022PSY3, A0A022PUE6, A0A022Q5C0, A0A022Q9N9, A0A022QA42, A0A022QJU7, A0A022QMD2, A0A022QN17, A0A022QQI2, A0A022QWB3, A0A022R2D5, A0A022R388, A0A022R5R1, A0A022R9G7, A0A022RAX2, A0A022RNS2, A0A022S2H8
Mixed, incl. Galactoside-binding lectin, and Sialylation: A0A022PSY3, A0A022PUE6, A0A022Q5C0, A0A022QA42, A0A022QJU7, A0A022QMD2, A0A022QQI2, A0A022QWB3, A0A022R5R1, A0A022R9G7, A0A022RNS2, A0A022S2H8
Galactoside-binding lectin, and Alpha-(1, 3)-fucosyltransferase/alpha-(1, 4)-fucosyltransferase, plant: A0A022Q5C0, A0A022QA42, A0A022QJU7, A0A022QMD2, A0A022QQI2, A0A022QWB3, A0A022R5R1
Sialylation, and Galactosyltransferase: A0A022PSY3, A0A022PUE6, A0A022R9G7, A0A022RNS2, A0A022S2H8
Protein of unknown function DUF604, and Beta-glucuronosyltransferase GlcAT14A/B/C: A0A022PRE4, A0A022Q806, A0A022Q8B0, A0A022QA33, A0A022QAD4, A0A022QFM6, A0A022QG92, A0A022QMX1, A0A022QZ64, A0A022R4W8, A0A022R7G0, A0A022R7K4, A0A022RFI1, A0A022RIR6, A0A022RQY4, A0A022RRN0, A0A022S0E1, A0A022S1M8, A0A022S2V1, A0A022S4D1
Beta-glucuronosyltransferase GlcAT14A/B/C, and Protein of unknown function DUF604: A0A022PRE4, A0A022Q806, A0A022QFM6, A0A022QG92, A0A022QZ64, A0A022R4W8, A0A022R7G0, A0A022RIR6, A0A022RQY4, A0A022RRN0
Protein of unknown function DUF604, and Beta-glucuronosyltransferase GlcAT14A/B/C: A0A022PRE4, A0A022QG92, A0A022R4W8, A0A022R7G0, A0A022RRN0
Beta-glucuronosyltransferase GlcAT14A/B/C, and Protein of unknown function DUF604: A0A022Q806, A0A022QFM6, A0A022QZ64, A0A022RIR6, A0A022RQY4
Protein of unknown function DUF604, and Beta-glucuronosyltransferase GlcAT14A/B/C: A0A022QA33, A0A022QMX1, A0A022R7K4, A0A022S0E1, A0A022S1M8, A0A022S4D1
Glycoside hydrolase family 38, N-terminal domain, and Glycosyltransferase 61: A0A022PT84, A0A022PT89, A0A022PU12, A0A022PY38, A0A022PZG4, A0A022QA98, A0A022QDF5, A0A022QU14, A0A022QYK5, A0A022QZB0, A0A022QZG9, A0A022RD79, A0A022RE71, A0A022RKG0, A0A022RMQ3, A0A022RY86
Glycoside hydrolase family 38, N-terminal domain, and N-acetylglucosaminyltransferase II: A0A022PT89, A0A022PY38, A0A022QA98, A0A022QDF5, A0A022QU14, A0A022QYK5, A0A022QZB0, A0A022RD79, A0A022RE71, A0A022RY86
Glycoside hydrolase family 38, N-terminal domain: A0A022QA98, A0A022QDF5, A0A022QU14, A0A022RE71, A0A022RY86
Mixed, incl. Aminoglycan metabolic process, and EG45-like domain containing protein, plant: A0A022PPH1, A0A022PWL7, A0A022Q291, A0A022Q4B8, A0A022Q4C3, A0A022Q5X8, A0A022Q871, A0A022QA90, A0A022QB65, A0A022QB88, A0A022QF96, A0A022QHU6, A0A022QW38, A0A022QXV6, A0A022R2L7, A0A022R2Y6, A0A022R3P3, A0A022R7J4, A0A022R8P9, A0A022R983, A0A022RBG4, A0A022RG16, A0A022RIA0, A0A022RKV0, A0A022RMI6, A0A022RPK6, A0A022RPU1, A0A022RPY1, A0A022RR71, A0A022RRW3, A0A022RRW4, A0A022RSU0, A0A022RTI0, A0A022RTT8, A0A022RU75, A0A022RUH1, A0A022RXH7, A0A022RZ84, A0A022S3P5
Mixed, incl. Aminoglycan metabolic process, and EG45-like domain containing protein, plant: A0A022PPH1, A0A022PWL7, A0A022Q5X8, A0A022Q871, A0A022QA90, A0A022QB65, A0A022QB88, A0A022QF96, A0A022QHU6, A0A022QW38, A0A022QXV6, A0A022R2L7, A0A022R2Y6, A0A022R3P3, A0A022R7J4, A0A022R8P9, A0A022R983, A0A022RBG4, A0A022RG16, A0A022RIA0, A0A022RKV0, A0A022RMI6, A0A022RPK6, A0A022RPU1, A0A022RPY1, A0A022RR71, A0A022RRW3, A0A022RRW4, A0A022RSU0, A0A022RTI0, A0A022RU75, A0A022RXH7, A0A022RZ84, A0A022S3P5
Aminoglycan metabolic process, and EG45-like domain containing protein, plant: A0A022PWL7, A0A022Q5X8, A0A022Q871, A0A022QA90, A0A022QB65, A0A022QB88, A0A022QF96, A0A022QHU6, A0A022QW38, A0A022QXV6, A0A022R2L7, A0A022R3P3, A0A022R7J4, A0A022R8P9, A0A022R983, A0A022RBG4, A0A022RIA0, A0A022RKV0, A0A022RMI6, A0A022RPU1, A0A022RPY1, A0A022RR71, A0A022RRW3, A0A022RTI0, A0A022RU75, A0A022RXH7, A0A022RZ84, A0A022S3P5
Endopeptidase Clp complex, and Clp protease, ATP-binding subunit ClpX: A0A022PNH0, A0A022PQ36, A0A022PV30, A0A022PXB4, A0A022Q168, A0A022Q231, A0A022Q760, A0A022QCP0, A0A022QD80, A0A022QNC2, A0A022QP60, A0A022QRL0, A0A022QRP6, A0A022QSB1, A0A022QSE5, A0A022QT62, A0A022QUH7, A0A022QYC2, A0A022R5W5, A0A022RB87, A0A022RFU6, A0A022RFV0, A0A022RKI9, A0A022RKM6, A0A022RML7, A0A022S4D2
Aminoglycan metabolic process, and EG45-like domain containing protein, plant: A0A022PWL7, A0A022Q5X8, A0A022Q871, A0A022QB88, A0A022QF96, A0A022QHU6, A0A022QW38, A0A022QXV6, A0A022R2L7, A0A022R3P3, A0A022R7J4, A0A022R8P9, A0A022RBG4, A0A022RIA0, A0A022RKV0, A0A022RMI6, A0A022RPY1, A0A022RR71, A0A022RTI0, A0A022RU75, A0A022RXH7, A0A022RZ84, A0A022S3P5
Mixed, incl. CS/DS degradation, and Chitinase activity: A0A022PWL7, A0A022Q5X8, A0A022Q871, A0A022QB88, A0A022QF96, A0A022QHU6, A0A022QW38, A0A022R2L7, A0A022RBG4, A0A022RKV0, A0A022RR71, A0A022RTI0, A0A022RU75
CS/DS degradation, and Glyco_18: A0A022PWL7, A0A022QB88, A0A022QF96, A0A022QHU6, A0A022QW38, A0A022RBG4, A0A022RKV0, A0A022RTI0
Chitin metabolic process: A0A022QXV6, A0A022R3P3, A0A022R7J4, A0A022RMI6, A0A022RPY1, A0A022RXH7, A0A022S3P5
Endopeptidase Clp complex, and Clp protease, ATP-binding subunit ClpX: A0A022PV30, A0A022PXB4, A0A022Q168, A0A022Q231, A0A022Q760, A0A022QCP0, A0A022QD80, A0A022QNC2, A0A022QRL0, A0A022QRP6, A0A022QSE5, A0A022QT62, A0A022QUH7, A0A022QYC2, A0A022R5W5, A0A022RB87, A0A022RFU6, A0A022RFV0, A0A022RML7, A0A022S4D2
Tautomerase/MIF superfamily: A0A022PPH1, A0A022RG16, A0A022RPK6, A0A022RRW4, A0A022RSU0
Mixed, incl. Alpha 1,4-glycosyltransferase domain, and Exo-beta-D-glucosaminidase, Ig-fold domain: A0A022PZU5, A0A022Q2Q2, A0A022QHA9, A0A022QK65, A0A022QQR1, A0A022R7A3, A0A022RP92, A0A022RPD3, A0A022RQ09, A0A022RQ94, A0A022RRU6, A0A022RT26, A0A022RTM4, A0A022RXN9
Alpha 1,4-glycosyltransferase domain: A0A022PZU5, A0A022QHA9, A0A022QK65, A0A022RP92, A0A022RT26
Clp protease: A0A022PXB4, A0A022Q231, A0A022QNC2, A0A022QSE5, A0A022QT62, A0A022QUH7, A0A022R5W5, A0A022RB87, A0A022RFU6, A0A022RFV0, A0A022RML7, A0A022S4D2
Mixed, incl. Zinc finger, RING-type, eukaryotic, and Alternative mRNA splicing, via spliceosome: A0A022Q2Q2, A0A022QQR1, A0A022R7A3, A0A022RPD3, A0A022RQ94, A0A022RXN9
Mixed, incl. VHS domain, and Phytochelatin synthase: A0A022PNP2, A0A022PSK2, A0A022PT12, A0A022Q0N3, A0A022Q717, A0A022QAU6, A0A022QGC5, A0A022QHF4, A0A022QKH3, A0A022QMU2, A0A022R0H0, A0A022R120, A0A022RCV8, A0A022RGE9, A0A022RJ84, A0A022RMJ8, A0A022RPR5, A0A022RSE0, A0A022RTC3, A0A022RZ95, A0A022S3H4
GAT domain superfamily, and Ysc84 actin-binding domain: A0A022PNP2, A0A022PSK2, A0A022PT12, A0A022Q717, A0A022QAU6, A0A022QGC5, A0A022QHF4, A0A022QMU2, A0A022RCV8, A0A022RGE9, A0A022RPR5, A0A022RZ95, A0A022S3H4
Ysc84 actin-binding domain, and VHS domain: A0A022Q717, A0A022QAU6, A0A022QGC5, A0A022QHF4, A0A022RPR5, A0A022RZ95
Clp protease: A0A022PXB4, A0A022QNC2, A0A022QT62, A0A022RB87, A0A022RFU6, A0A022RML7, A0A022S4D2
